Pyruvate metabolism in Ohtaekwangia koreensis DSM 25262
Subsystem of EMBL GEMs Ohtaekwangia koreensis DSM 25262, a genome-scale metabolic model of Ohtaekwangia koreensis DSM 25262. It holds 8 reactions and 7 genes.
The model file names no subsystems; reactions are grouped by the subsystem or pathway that their identifiers have in BiGG, VMH, KEGG or MetaCyc, so a group may be only a fragment of its pathway.

reaction | equation | compartment | EC | gene rule | PMID
Acetate kinase | Acetate + ATP ⇌ Acetyl phosphate + ADP | cytosol | 2.7.2.15 | WP_079687002.1 | -
Acetyl-CoA synthetase | Acetate + ATP + Coenzyme A → Acetyl-CoA + AMP + Diphosphate | cytosol | 6.2.1.1 | WP_079686136.1 or WP_079687608.1 | -
Aldose reductase (acetol) | Acetol + H+ + Nicotinamide adenine dinucleotide phosphate - reduced → (S)-Propane-1,2-diol + Nicotinamide adenine dinucleotide phosphate | cytosol | - | - | -
(S)-Malate:(acceptor) oxidoreductase | Flavin adenine dinucleotide oxidized + L-Malate → Flavin adenine dinucleotide reduced + Oxaloacetate | cytosol | 1.1.5.4 | WP_079685501.1 | -
D-Lactaldehyde NAD+ oxidoreductase (glutathione-formylating) | Reduced glutathione + D-Lactaldehyde + Nicotinamide adenine dinucleotide ⇌ H+ + (R)-S-Lactoylglutathione + Nicotinamide adenine dinucleotide - reduced | cytosol | - | WP_079685108.1 | -
D-lactate dehydrogenase | D-Lactate + Nicotinamide adenine dinucleotide ⇌ H+ + Nicotinamide adenine dinucleotide - reduced + Pyruvate | cytosol | 1.1.1.28 | WP_079688119.1 | -
Alcohol dehydrogenase  reverse rxn  acetaldehyde   ethanol | Acetaldehyde + H+ + Nicotinamide adenine dinucleotide - reduced → Ethanol + Nicotinamide adenine dinucleotide | cytosol | 1.1.1.71 | WP_079687346.1 | -
Alcohol dehydrogenase (ethanol) | Ethanol + Nicotinamide adenine dinucleotide ⇌ Acetaldehyde + H+ + Nicotinamide adenine dinucleotide - reduced | cytosol | 1.1.1.71 | WP_079687346.1 | -

Genes: WP_079687002.1, WP_079686136.1, WP_079687608.1, WP_079687346.1, WP_079685501.1, WP_079685108.1, WP_079688119.1